A KEGG organism pathway
Organism: Thermofilum pendens (Prokaryotes > Archaea > Thermoproteota > Thermofilum)
Derived from the reference map by orthology, which does not show that the pathway is active here.

## Reactions
- CO2 + D-Ribulose 1,5-bisphosphate => 3-Phospho-D-glycerate. D-Ribulose 1,5-bisphosphate + CO2 + H2O <=> 2 3-Phospho-D-glycerate (R00024, EC 4.1.1.39). Catalysed by ribulose-bisphosphate carboxylase large chain: Tpen_1227.
- 3-Phospho-D-glycerate => 3-Phospho-D-glyceroyl phosphate. ATP + 3-Phospho-D-glycerate <=> ADP + 3-Phospho-D-glyceroyl phosphate (R01512, EC 2.7.2.3). Catalysed by phosphoglycerate kinase: Tpen_0773.
- 3-Phospho-D-glyceroyl phosphate => D-Glyceraldehyde 3-phosphate. D-Glyceraldehyde 3-phosphate + Orthophosphate + NAD+ <=> 3-Phospho-D-glyceroyl phosphate + NADH + H+ (R01061, EC 1.2.1.12, 1.2.1.59). Catalysed by glyceraldehyde 3-phosphate dehydrogenase (phosphorylating): Tpen_0757; glyceraldehyde-3-phosphate dehydrogenase (NAD(P)+) (phosphorylating): Tpen_1765.
- 3-Phospho-D-glyceroyl phosphate => D-Glyceraldehyde 3-phosphate. D-Glyceraldehyde 3-phosphate + Orthophosphate + NADP+ <=> 3-Phospho-D-glyceroyl phosphate + NADPH + H+ (R01063, EC 1.2.1.59). Catalysed by glyceraldehyde-3-phosphate dehydrogenase (NAD(P)+) (phosphorylating): Tpen_1765.
- D-Glyceraldehyde 3-phosphate <=> Glycerone phosphate (R01015, EC 5.3.1.1). Catalysed by triosephosphate isomerase (TIM): Tpen_0880.
- D-Glyceraldehyde 3-phosphate + Glycerone phosphate => D-Fructose 1,6-bisphosphate. D-Fructose 1,6-bisphosphate <=> Glycerone phosphate + D-Glyceraldehyde 3-phosphate (R01068, EC 4.1.2.13). Catalysed by fructose-bisphosphate aldolase, class I: Tpen_0837, Tpen_1648.
- D-Erythrose 4-phosphate + Glycerone phosphate => Sedoheptulose 1,7-bisphosphate. Sedoheptulose 1,7-bisphosphate <=> Glycerone phosphate + D-Erythrose 4-phosphate (R01829, EC 4.1.2.13). Catalysed by fructose-bisphosphate aldolase, class I: Tpen_0837, Tpen_1648.
- D-Ribose 5-phosphate <=> D-Ribulose 5-phosphate (R01056, EC 5.3.1.6). Catalysed by ribose 5-phosphate isomerase A: Tpen_0327; ribose 5-phosphate isomerase B: Tpen_1241.
- Phosphoenolpyruvate => Oxaloacetate. Orthophosphate + Oxaloacetate <=> H2O + Phosphoenolpyruvate + CO2 (R00345, EC 4.1.1.31). Catalysed by phosphoenolpyruvate carboxylase: Tpen_1265.

This pathway is Carbon fixation in photosynthetic organisms - Thermofilum pendens.
KEGG pathway tpe00710
Class: Metabolism > Energy metabolism
